EMBL GEMs Paenirhodobacter enshiensis DW2 9: Cysteine Metabolism
Organism: Paenirhodobacter enshiensis DW2 9
10 reactions and 15 genes.
The model file names no subsystems; reactions are grouped by the subsystem or pathway that their identifiers have in BiGG, VMH, KEGG or MetaCyc, so a group may be only a fragment of its pathway.

1. Alanyl aminopeptidase (cys-gly) (AMPTASECG), EC 3.4.13.18
   Cys-Gly + H2O => L-Cysteine + Glycine  (cytosol)
   Genes: WP_036636502.1 or WP_036636559.1 or WP_051909515.1

2. Cysteine Desulfhydrase (CYSDS), EC 4.4.1.8
   L-Cysteine + H2O => Hydrogen sulfide + Ammonium + Pyruvate  (cytosol)
   Genes: WP_036635000.1

3. Cysteine synthase (CYSS), EC 2.5.1.65
   O-Acetyl-L-serine + Hydrogen sulfide => Acetate + L-Cysteine + H+  (cytosol)
   Genes: WP_036636292.1 or WP_036639011.1

4. Sulfate adenyltransferase (SADT2), EC 2.7.7.4
   ATP + GTP + H2O + Sulfate => Adenosine 5'-phosphosulfate + GDP + Phosphate + Diphosphate  (cytosol)
   Genes: WP_036640651.1

5. Adenylyl-sulfate kinase (ADSK), EC 2.7.1.25
   Adenosine 5'-phosphosulfate + ATP => ADP + H+ + 3'-Phosphoadenylyl sulfate  (cytosol)

6. Phosphoadenylyl-sulfate reductase (thioredoxin) (PAPSR), EC 1.8.4.8
   3'-Phosphoadenylyl sulfate + Reduced thioredoxin => 2 H+ + Adenosine 3',5'-bisphosphate + Sulfite + Oxidized thioredoxin  (cytosol)
   Genes: WP_036635229.1 or WP_036635290.1 or WP_051909348.1

7. 3',5'-bisphosphate nucleotidase (BPNT), EC 3.1.3.7
   H2O + Adenosine 3',5'-bisphosphate => AMP + Phosphate  (cytosol)
   Genes: WP_036635200.1 or WP_036637652.1

8. Phosphoadenylyl-sulfate reductase (glutaredoxin) (PAPSR2), EC 1.8.4.8
   Glutaredoxin (reduced) + 3'-Phosphoadenylyl sulfate => Glutaredoxin (oxidized) + 2 H+ + Adenosine 3',5'-bisphosphate + Sulfite  (cytosol)
   Genes: WP_036635135.1

9. Serine O-acetyltransferase (SERAT), EC 2.3.1.30
   Acetyl-CoA + L-Serine <=> O-Acetyl-L-serine + Coenzyme A  (cytosol)
   Genes: WP_036636117.1

10. O-acetyl-L-serine sulfhydrylase (SLCYSS), EC 2.5.1.47
   O-Acetyl-L-serine + Thiosulfate => Acetate + S-Sulfo-L-cysteine  (cytosol)
   Genes: WP_081880480.1